Organism: Mucilaginibacter frigoritolerans. Proteins placed by automatic annotation (unreviewed entries).

Member: lipid IVA 3-deoxy-D-manno-octulosonic acid transferase (EC 2.4.99.12). Genes: JN11_02677 (A0A562U2M8)
  lipid IVA (E. coli) + CMP-3-deoxy-beta-D-manno-octulosonate = alpha-Kdo-(2->6)-lipid IVA (E. coli) + CMP + H(+) [RHEA:28066]

Pathway: LPS core biosynthesis (bacterial outer membrane biogenesis) in Mucilaginibacter frigoritolerans.
